One subsystem of EMBL GEMs Sphingopyxis indica DS15, a genome-scale metabolic model of Sphingopyxis indica DS15: 18 reactions and 16 genes.
The model file names no subsystems; reactions are grouped by the subsystem or pathway that their identifiers have in BiGG, VMH, KEGG or MetaCyc, so a group may be only a fragment of its pathway.

1. 3-methylbutanoic acid transport via diffusion (extracellular to periplasm)
   3-Methylbutanoic acid [extracellular space] ⇌ 3-Methylbutanoic acid [periplasm]
   Genes: WP_089215438.1 or WP_089215882.1

2. 4-hydroxybenzaldehyde transport via diffusion (extracellular to periplasm)
   4-Hydroxybenzaldehyde [extracellular space] ⇌ 4-Hydroxybenzaldehyde [periplasm]
   Genes: WP_089215438.1 or WP_089215882.1

3. Arsenate transporter (extracellular to periplasm)
   Arsenate [extracellular space] ⇌ Arsenate [periplasm]
   Genes: WP_089215438.1 or WP_089215882.1

4. Benzaldehyde transport via diffusion (Extra-organism to periplasm)
   Benzaldehyde [periplasm] ⇌ Benzaldehyde [extracellular space]
   Genes: WP_089215438.1 or WP_089215882.1

5. Benzoate transport via diffusion (extracellular to periplasm)
   Benzoate [extracellular space] ⇌ Benzoate [periplasm]
   Genes: WP_089215438.1 or WP_089215882.1

6. Catechol transport via diffusion  extracellular to periplasm
   Catechol [extracellular space] ⇌ Catechol [periplasm]

7. Cromate transport via diffusion (extracellular to periplasm)
   Chromate [extracellular space] ⇌ Chromate [periplasm]
   Genes: WP_089215438.1 or WP_089215882.1

8. Ferric-dicitrate transport via ton system (extracellular)
   Fe(III)dicitrate [extracellular space] + H+ [periplasm] → H+ [cytosol] + Fe(III)dicitrate [periplasm]
   Genes: WP_089214997.1 and WP_089215864.1 and WP_089217296.1 and WP_089217297.1

9. Fe-enterobactin transport via ton system (extracellular)
   Fe-enterobactin [extracellular space] + H+ [periplasm] → H+ [cytosol] + Fe-enterobactin [periplasm]
   Genes: (WP_089214945.1 and WP_089215864.1 and WP_089217296.1 and WP_089217297.1) or (WP_089215864.1 and WP_089216763.1 and WP_089217296.1 and WP_089217297.1)

10. Guanine transport via diffusion (extracellular to periplasm)
   Guanine [extracellular space] ⇌ Guanine [periplasm]
   Genes: WP_089215438.1 or WP_089215882.1

11. 4-hydroxyphenylacetate transport via diffusion (extracellular to periplasm)
   4-Hydroxyphenylacetate [extracellular space] ⇌ 4-Hydroxyphenylacetate [periplasm]
   Genes: WP_089215606.1

12. Isobutyrate transport via diffusion (extracellular to periplasm)
   Isobutyrate [extracellular space] ⇌ Isobutyrate [periplasm]
   Genes: WP_089215438.1 or WP_089215882.1

13. Salmochelin S4 Fe III transport via ton system extracellular
   H+ [periplasm] + Salmochelin-S4-Fe-III [extracellular space] → H+ [cytosol] + Salmochelin-S4-Fe-III [periplasm]
   Genes: (WP_089214023.1 and WP_089215864.1 and WP_089217296.1 and WP_089217297.1) or (WP_089215001.1 and WP_089215864.1 and WP_089217296.1 and WP_089217297.1) or (WP_089215864.1 and WP_089216436.1 and WP_089217296.1 and WP_089217297.1) or (WP_089215864.1 and WP_089216763.1 and WP_089217296.1 and WP_089217297.1)

14. Toluene  outer membrane porin transport
   Toluene [extracellular space] ⇌ Toluene [periplasm]
   Genes: WP_089215438.1 or WP_089215882.1

15. Novobiocin transport via diffusion (extracellular to periplasm)
   Novobiocin [extracellular space] ⇌ Novobiocin [periplasm]
   Genes: none (spontaneous)

16. Novobiocin transport via TolC system
   H+ [periplasm] + Novobiocin [periplasm] → H+ [cytosol] + Novobiocin [extracellular space]
   Genes: (WP_089215963.1 and WP_089216309.1 and WP_089216892.1) or (WP_089216308.1 and WP_089216309.1 and WP_089216892.1)

17. Rifampin transport via diffusion (extracellular to periplasm)
   Rifampin [extracellular space] ⇌ Rifampin [periplasm]
   Genes: none (spontaneous)

18. Rifampin transport via TolC system
   H+ [periplasm] + Rifampin [periplasm] → H+ [cytosol] + Rifampin [extracellular space]
   Genes: (WP_089215963.1 and WP_089216309.1 and WP_089216892.1) or (WP_089216308.1 and WP_089216309.1 and WP_089216892.1)

Subsystem: Transport, Outer Membrane